Organism: Carpinus fangiana
Source: MapMan bin assignment (PLAZA 5.0)

Ribokinase (2):
Cfa019500, Cfa023965

MapMan bin: Carbohydrate metabolism > ribose metabolism
Identifier: 3.8
Parent bin: Carbohydrate metabolism
Child terms with annotated genes: Carbohydrate metabolism > ribose metabolism > ribokinase (2)
